Cell Envelope Biosynthesis in Wenxinia marina DSM 24838
Subsystem of EMBL GEMs Wenxinia marina DSM 24838, a genome-scale metabolic model of Wenxinia marina DSM 24838. It holds 107 reactions and 39 genes.
The model file names no subsystems; reactions are grouped by the subsystem or pathway that their identifiers have in BiGG, VMH, KEGG or MetaCyc, so a group may be only a fragment of its pathway.

- Acetoacetyl-ACP + H+ + NADPH <=> (3R)-3-Hydroxyacyl-[acyl-carrier protein] + NADP+ in the cytosol. 3-oxoacyl-[acyl-carrier-protein] reductase (n-C4:0) (EC 1.1.1.100), encoded by WP_018301119.1 or WP_018303756.1 or WP_018304053.1.
- (3R)-3-Hydroxyacyl-[acyl-carrier protein] => But-2-enoyl-[acyl-carrier protein] + H2O in the cytosol. 3-hydroxyacyl-[acyl-carrier-protein] dehydratase (n-C4:0) (EC 4.2.1.58), encoded by WP_018302454.1 or WP_018302831.1.
- But-2-enoyl-[acyl-carrier protein] + H+ + NADH => Butyryl-ACP (n-C4:0ACP) + NAD+ in the cytosol. Enoyl-[acyl-carrier-protein] reductase (NADH) (n-C4:0) (EC 2.3.1.-), encoded by WP_026198260.1.
- Butyryl-ACP (n-C4:0ACP) + H+ + Malonyl-[acyl-carrier protein] => 3-Oxohexanoyl-[acyl-carrier protein] + Acyl carrier protein + CO2 in the cytosol. 3-oxoacyl-[acyl-carrier-protein] synthase (n-C6:0) (EC 2.3.1.86), encoded by WP_018302082.1 or WP_018302834.1 or WP_026198212.1.
- 3-Oxohexanoyl-[acyl-carrier protein] + H+ + NADPH <=> (R)-3-Hydroxyhexanoyl-[acyl-carrier protein] + NADP+ in the cytosol. 3-oxoacyl-[acyl-carrier-protein] reductase (n-C6:0) (EC 2.3.1.86), encoded by WP_018301119.1 or WP_018303756.1 or WP_018304053.1.
- (R)-3-Hydroxyhexanoyl-[acyl-carrier protein] => H2O + Trans-Hex-2-enoyl-[acyl-carrier protein] in the cytosol. 3-hydroxyacyl-[acyl-carrier-protein] dehydratase (n-C6:0) (EC 4.2.1.59), encoded by WP_018302454.1 or WP_018302831.1.
- H+ + NADH + Trans-Hex-2-enoyl-[acyl-carrier protein] => Hexanoyl-ACP (n-C6:0ACP) + NAD+ in the cytosol. Enoyl-[acyl-carrier-protein] reductase (NADH) (n-C6:0) (EC 2.3.1.-), encoded by WP_026198260.1.
- H+ + Hexanoyl-ACP (n-C6:0ACP) + Malonyl-[acyl-carrier protein] => 3-Oxooctanoyl-[acyl-carrier protein] + Acyl carrier protein + CO2 in the cytosol. 3-oxoacyl-[acyl-carrier-protein] synthase (n-C8:0) (EC 2.3.1.86), encoded by WP_018302082.1 or WP_018302834.1 or WP_026198212.1.
- 3-Oxooctanoyl-[acyl-carrier protein] + H+ + NADPH <=> (R)-3-Hydroxyoctanoyl-[acyl-carrier protein] + NADP+ in the cytosol. 3-oxoacyl-[acyl-carrier-protein] reductase (n-C8:0) (EC 2.3.1.86), encoded by WP_018301119.1 or WP_018303756.1 or WP_018304053.1.
- (R)-3-Hydroxyoctanoyl-[acyl-carrier protein] => H2O + Trans-Oct-2-enoyl-[acyl-carrier protein] in the cytosol. 3-hydroxyacyl-[acyl-carrier-protein] dehydratase (n-C8:0) (EC 4.2.1.59), encoded by WP_018302454.1 or WP_018302831.1.
- H+ + NADH + Trans-Oct-2-enoyl-[acyl-carrier protein] => NAD+ + Octanoyl-ACP (n-C8:0ACP) in the cytosol. Enoyl-[acyl-carrier-protein] reductase (NADH) (n-C8:0) (EC 2.3.1.-), encoded by WP_026198260.1.
- H+ + Malonyl-[acyl-carrier protein] + Octanoyl-ACP (n-C8:0ACP) => 3-Oxodecanoyl-[acyl-carrier protein] + Acyl carrier protein + CO2 in the cytosol. 3-oxoacyl-[acyl-carrier-protein] synthase (n-C10:0) (EC 2.3.1.86), encoded by WP_018302082.1 or WP_018302834.1 or WP_026198212.1.
- 3-Oxodecanoyl-[acyl-carrier protein] + H+ + NADPH <=> (R)-3-Hydroxydecanoyl-[acyl-carrier protein] + NADP+ in the cytosol. 3-oxoacyl-[acyl-carrier-protein] reductase (n-C10:0) (EC 2.3.1.86), encoded by WP_018301119.1 or WP_018303756.1 or WP_018304053.1.
- (R)-3-Hydroxydecanoyl-[acyl-carrier protein] => H2O + Trans-Dec-2-enoyl-[acyl-carrier protein] in the cytosol. 3-hydroxyacyl-[acyl-carrier-protein] dehydratase (n-C10:0) (EC 4.2.1.59), encoded by WP_018302454.1 or WP_018302831.1.
- H+ + NADH + Trans-Dec-2-enoyl-[acyl-carrier protein] => Decanoyl-ACP (n-C10:0ACP) + NAD+ in the cytosol. Enoyl-[acyl-carrier-protein] reductase (NADH) (n-C10:0) (EC 2.3.1.-), encoded by WP_026198260.1.
- Decanoyl-ACP (n-C10:0ACP) + H+ + Malonyl-[acyl-carrier protein] => 3-Oxododecanoyl-[acyl-carrier protein] + Acyl carrier protein + CO2 in the cytosol. 3-oxoacyl-[acyl-carrier-protein] synthase (n-C12:0) (EC 2.3.1.86), encoded by WP_018302082.1 or WP_018302834.1 or WP_026198212.1.
- 3-Oxododecanoyl-[acyl-carrier protein] + H+ + NADPH <=> (R)-3-Hydroxydodecanoyl-[acyl-carrier protein] + NADP+ in the cytosol. 3-oxoacyl-[acyl-carrier-protein] reductase (n-C12:0) (EC 2.3.1.86), encoded by WP_018301119.1 or WP_018303756.1 or WP_018304053.1.
- (R)-3-Hydroxydodecanoyl-[acyl-carrier protein] => H2O + Trans-Dodec-2-enoyl-[acyl-carrier protein] in the cytosol. 3-hydroxyacyl-[acyl-carrier-protein] dehydratase (n-C12:0) (EC 4.2.1.59), encoded by WP_018302454.1 or WP_018302831.1.
- H+ + NADH + Trans-Dodec-2-enoyl-[acyl-carrier protein] => Dodecanoyl-ACP (n-C12:0ACP) + NAD+ in the cytosol. Enoyl-[acyl-carrier-protein] reductase (NADH) (n-C12:0) (EC 2.3.1.-), encoded by WP_026198260.1.
- Dodecanoyl-ACP (n-C12:0ACP) + H+ + Malonyl-[acyl-carrier protein] => 3-Oxotetradecanoyl-[acyl-carrier protein] + Acyl carrier protein + CO2 in the cytosol. 3-oxoacyl-[acyl-carrier-protein] synthase (n-C14:0) (EC 2.3.1.86), encoded by WP_018302082.1 or WP_018302834.1 or WP_026198212.1.
- 3-Oxotetradecanoyl-[acyl-carrier protein] + H+ + NADPH <=> (R)-3-Hydroxytetradecanoyl-[acyl-carrier protein] + NADP+ in the cytosol. 3-oxoacyl-[acyl-carrier-protein] reductase (n-C14:0) (EC 2.3.1.86), encoded by WP_018301119.1 or WP_018303756.1 or WP_018304053.1.
- (R)-3-Hydroxytetradecanoyl-[acyl-carrier protein] => H2O + Trans-Tetradec-2-enoyl-[acyl-carrier protein] in the cytosol. 3-hydroxyacyl-[acyl-carrier-protein] dehydratase (n-C14:0) (EC 4.2.1.59), encoded by WP_018302454.1 or WP_018302831.1.
- H+ + NADH + Trans-Tetradec-2-enoyl-[acyl-carrier protein] => Myristoyl-ACP (n-C14:0ACP) + NAD+ in the cytosol. Enoyl-[acyl-carrier-protein] reductase (NADH) (n-C14:0) (EC 2.3.1.-), encoded by WP_026198260.1.
- H+ + Malonyl-[acyl-carrier protein] + Myristoyl-ACP (n-C14:0ACP) => 3-Oxohexadecanoyl-[acyl-carrier protein] + Acyl carrier protein + CO2 in the cytosol. 3-oxoacyl-[acyl-carrier-protein] synthase (n-C16:0) (EC 2.3.1.86), encoded by WP_018302082.1 or WP_018302834.1 or WP_026198212.1.
- 3-Oxohexadecanoyl-[acyl-carrier protein] + H+ + NADPH <=> R-3-hydroxypalmitoyl-[acyl-carrier protein] + NADP+ in the cytosol. 3-oxoacyl-[acyl-carrier-protein] reductase (n-C16:0) (EC 2.3.1.86), encoded by WP_018301119.1 or WP_018303756.1 or WP_018304053.1.
- R-3-hydroxypalmitoyl-[acyl-carrier protein] => H2O + Trans-Hexadec-2-enoyl-[acyl-carrier protein] in the cytosol. 3-hydroxyacyl-[acyl-carrier-protein] dehydratase (n-C16:0) (EC 4.2.1.59), encoded by WP_018302454.1 or WP_018302831.1.
- H+ + NADH + Trans-Hexadec-2-enoyl-[acyl-carrier protein] => NAD+ + Palmitoyl-ACP (n-C16:0ACP) in the cytosol. Enoyl-[acyl-carrier-protein] reductase (NADH) (n-C16:0) (EC 1.3.1.9), encoded by WP_026198260.1.
- H+ + Malonyl-[acyl-carrier protein] + Palmitoyl-ACP (n-C16:0ACP) => 3-Oxooctadecanoyl-[acyl-carrier protein] + Acyl carrier protein + CO2 in the cytosol. 3-oxoacyl-[acyl-carrier-protein] synthase (n-C18:0) (EC 2.3.1.41), encoded by WP_018302082.1 or WP_018302834.1 or WP_026198212.1.
- 3-Oxooctadecanoyl-[acyl-carrier protein] + H+ + NADPH <=> (R)-3-Hydroxyoctadecanoyl-[acyl-carrier protein] + NADP+ in the cytosol. 3-oxoacyl-[acyl-carrier-protein] reductase (n-C18:0) (EC 1.1.1.100), encoded by WP_018301119.1 or WP_018303756.1 or WP_018304053.1.
- (R)-3-Hydroxyoctadecanoyl-[acyl-carrier protein] => H2O + Trans-octadec-2-enoyl-[acyl-carrier protein] in the cytosol. 3-hydroxyacyl-[acyl-carrier-protein] dehydratase (n-C18:0) (EC 4.2.1.61), encoded by WP_018302454.1 or WP_018302831.1.
- H+ + NADH + Trans-octadec-2-enoyl-[acyl-carrier protein] => NAD+ + Octadecanoyl-ACP (n-C18:0ACP) in the cytosol. Enoyl-[acyl-carrier-protein] reductase (NADH) (n-C18:0) (EC 1.3.1.9), encoded by WP_026198260.1.
- H+ + NADPH + Trans-octadec-2-enoyl-[acyl-carrier protein] => NADP+ + Octadecanoyl-ACP (n-C18:0ACP) in the cytosol. Enoyl-[acyl-carrier-protein] reductase (NADPH) (n-C18:0) (EC 1.3.1.10), encoded by WP_018302835.1 or WP_026198260.1.
- Acyl carrier protein + ATP + Tetradecanoate (n-C14:0) => AMP + Myristoyl-ACP (n-C14:0ACP) + Diphosphate in the cytosol. Acyl-[acyl-carrier-protein] synthetase (n-C14:0) (EC 6.2.1.20), encoded by WP_018301730.1.
- Acyl carrier protein + ATP + Tetradecenoate (n-C14:1) => AMP + Diphosphate + Cis-tetradec-7-enoyl-[acyl-carrier protein] (n-C14:1) in the cytosol. Acyl-[acyl-carrier-protein] synthetase  (n-C14:1) (EC 6.2.1.20), encoded by WP_018301730.1.
- H+ + Malonyl-[acyl-carrier protein] + Cis-tetradec-7-enoyl-[acyl-carrier protein] (n-C14:1) => 3-oxo-cis-palm-9-eoyl-[acyl-carrier protein] + Acyl carrier protein + CO2 in the cytosol. 3-oxoacyl-[acyl-carrier-protein] synthase (n-C16:1) (EC 2.3.1.41), encoded by WP_018302082.1 or WP_018302834.1 or WP_026198212.1.
- 3-oxo-cis-palm-9-eoyl-[acyl-carrier protein] + H+ + NADPH => (R)-3-hydroxy-cis-palm-9-eoyl-[acyl-carrier protein] + NADP+ in the cytosol. 3-oxoacyl-[acyl-carrier-protein] reductase (n-C16:1) (EC 1.1.1.100), encoded by WP_018301119.1 or WP_018303756.1 or WP_018304053.1.
- (R)-3-hydroxy-cis-palm-9-eoyl-[acyl-carrier protein] => H2O + Trans-3-cis-9-palmitoleoyl-[acyl-carrier protein] in the cytosol. 3-hydroxyacyl-[acyl-carrier-protein] dehydratase (n-C16:1) (EC 4.2.1.61), encoded by WP_018302454.1 or WP_018302831.1.
- H+ + NADH + Trans-3-cis-9-palmitoleoyl-[acyl-carrier protein] => Cis-hexadec-9-enoyl-[acyl-carrier protein] (n-C16:1) + NAD+ in the cytosol. Enoyl-[acyl-carrier-protein] reductase (NADH) (n-C16:1) (EC 1.3.1.9), encoded by WP_026198260.1.
- H+ + Cis-hexadec-9-enoyl-[acyl-carrier protein] (n-C16:1) + Malonyl-[acyl-carrier protein] => 3-oxo-cis-vacc-11-enoyl-[acyl-carrier protein] + Acyl carrier protein + CO2 in the cytosol. 3-oxoacyl-[acyl-carrier-protein] synthase (n-C18:1) (EC 2.3.1.179), encoded by WP_018302082.1 or WP_018302834.1 or WP_026198212.1.
- 3-oxo-cis-vacc-11-enoyl-[acyl-carrier protein] + H+ + NADPH => (R)-3-hydroxy-cis-vacc-11-enoyl-[acyl-carrier protein] + NADP+ in the cytosol. 3-oxoacyl-[acyl-carrier-protein] reductase (n-C18:1) (EC 1.1.1.100), encoded by WP_018301119.1 or WP_018303756.1 or WP_018304053.1.
- (R)-3-hydroxy-cis-vacc-11-enoyl-[acyl-carrier protein] => H2O + Trans-3-cis-11-vacceoyl-[acyl-carrier protein] in the cytosol. 3-hydroxyacyl-[acyl-carrier-protein] dehydratase (n-C18:1) (EC 4.2.1.61), encoded by WP_018302454.1 or WP_018302831.1.
- H+ + NADH + Trans-3-cis-11-vacceoyl-[acyl-carrier protein] => NAD+ + Cis-octadec-11-enoyl-[acyl-carrier protein] (n-C18:1) in the cytosol. Enoyl-[acyl-carrier-protein] reductase (NADH) (n-C18:1) (EC 1.3.1.9), encoded by WP_026198260.1.
- H+ + NADPH + Trans-3-cis-11-vacceoyl-[acyl-carrier protein] => NADP+ + Cis-octadec-11-enoyl-[acyl-carrier protein] (n-C18:1) in the cytosol. Enoyl-[acyl-carrier-protein] reductase (NADPH) (n-C18:1) (EC 1.3.1.10), encoded by WP_018302835.1 or WP_026198260.1.
- Acyl carrier protein + ATP + Hexadecanoate (n-C16:0) => AMP + Palmitoyl-ACP (n-C16:0ACP) + Diphosphate in the cytosol. Acyl-[acyl-carrier-protein] synthetase  (n-C16:0) (EC 6.2.1.20), encoded by WP_018301730.1.
- Acyl carrier protein + ATP + Hexadecenoate (n-C16:1) => AMP + Cis-hexadec-9-enoyl-[acyl-carrier protein] (n-C16:1) + Diphosphate in the cytosol. Acyl-[acyl-carrier-protein] synthetase  (n-C16:1), encoded by WP_018301730.1.
- Acyl carrier protein + ATP + Octadecenoate (n-C18:1) => AMP + Cis-octadec-11-enoyl-[acyl-carrier protein] (n-C18:1) + Diphosphate in the cytosol. Acyl-[acyl-carrier-protein] synthetase  (n-C18:1), encoded by WP_018301730.1.
- Acyl carrier protein + ATP + Octadecanoate (n-C18:0) => AMP + Octadecanoyl-ACP (n-C18:0ACP) + Diphosphate in the cytosol. Acyl-[acyl-carrier-protein] synthetase  (n-C18:0) (EC 6.2.1.20), encoded by WP_018301730.1.
- Acyl carrier protein + ATP + Dodecanoate (n-C12:0) => AMP + Dodecanoyl-ACP (n-C12:0ACP) + Diphosphate in the cytosol. Acyl-[acyl-carrier-protein] synthetase  (n-C12:0) (EC 6.2.1.), encoded by WP_018301730.1.
- H+ + NADPH + Trans-3-cis-9-palmitoleoyl-[acyl-carrier protein] => Cis-hexadec-9-enoyl-[acyl-carrier protein] (n-C16:1) + NADP+ in the cytosol. Enoyl-[acyl-carrier-protein] reductase (NADPH) (n-C16:1) (EC 1.3.1.10), encoded by WP_018302835.1 or WP_026198260.1.
- H+ + NADPH + Trans-Hexadec-2-enoyl-[acyl-carrier protein] => NADP+ + Palmitoyl-ACP (n-C16:0ACP) in the cytosol. Enoyl-[acyl-carrier-protein] reductase (NADPH) (n-C16:0) (EC 1.3.1.10), encoded by WP_018302835.1 or WP_026198260.1.
- H+ + NADPH + Trans-Tetradec-2-enoyl-[acyl-carrier protein] => Myristoyl-ACP (n-C14:0ACP) + NADP+ in the cytosol. Enoyl-[acyl-carrier-protein] reductase (NADPH) (n-C14:0) (EC 2.3.1.86), encoded by WP_018302835.1 or WP_026198260.1.
- H+ + NADPH + Trans-Dodec-2-enoyl-[acyl-carrier protein] => Dodecanoyl-ACP (n-C12:0ACP) + NADP+ in the cytosol. Enoyl-[acyl-carrier-protein] reductase (NADPH) (n-C12:0) (EC 2.3.1.86), encoded by WP_018302835.1 or WP_026198260.1.
- H+ + NADPH + Trans-Dec-2-enoyl-[acyl-carrier protein] => Decanoyl-ACP (n-C10:0ACP) + NADP+ in the cytosol. Enoyl-[acyl-carrier-protein] reductase (NADPH) (n-C10:0) (EC 2.3.1.86), encoded by WP_018302835.1 or WP_026198260.1.
- Trans-Dec-2-enoyl-[acyl-carrier protein] <=> Cis-dec-3-enoyl-[acyl-carrier protein] (n-C10:1) in the cytosol. Trans-2-decenoyl-ACP isomerase, encoded by WP_018302454.1 or WP_018302831.1.
- Cis-dec-3-enoyl-[acyl-carrier protein] (n-C10:1) + H+ + Malonyl-[acyl-carrier protein] => 3-oxo-cis-dodec-5-enoyl-[acyl-carrier protein] + Acyl carrier protein + CO2 in the cytosol. 3-oxoacyl-[acyl-carrier-protein] synthase (n-C12:1) (EC 2.3.1.41), encoded by WP_018302082.1 or WP_018302834.1 or WP_026198212.1.
- 3-oxo-cis-dodec-5-enoyl-[acyl-carrier protein] + H+ + NADPH => (R)-3-hydroxy-cis-dodec-5-enoyl-[acyl-carrier protein] + NADP+ in the cytosol. 3-oxoacyl-[acyl-carrier-protein] reductase (n-C12:1) (EC 1.1.1.100), encoded by WP_018301119.1 or WP_018303756.1 or WP_018304053.1.
- (R)-3-hydroxy-cis-dodec-5-enoyl-[acyl-carrier protein] => H2O + Trans-3-cis-5-dodecenoyl-[acyl-carrier protein] in the cytosol. 3-hydroxyacyl-[acyl-carrier-protein] dehydratase (n-C12:1) (EC 4.2.1.61), encoded by WP_018302454.1 or WP_018302831.1.
- H+ + NADH + Trans-3-cis-5-dodecenoyl-[acyl-carrier protein] => Cis-dodec-5-enoyl-[acyl-carrier protein] (n-C12:1) + NAD+ in the cytosol. Enoyl-[acyl-carrier-protein] reductase (NADH) (n-C12:1) (EC 1.3.1.9), encoded by WP_026198260.1.
- Cis-dodec-5-enoyl-[acyl-carrier protein] (n-C12:1) + H+ + Malonyl-[acyl-carrier protein] => 3-oxo-cis-myristol-7-eoyl-[acyl-carrier protein] + Acyl carrier protein + CO2 in the cytosol. 3-oxoacyl-[acyl-carrier-protein] synthase (n-C14:1) (EC 2.3.1.41), encoded by WP_018302082.1 or WP_018302834.1 or WP_026198212.1.
- 3-oxo-cis-myristol-7-eoyl-[acyl-carrier protein] + H+ + NADPH => (R)-3-hydroxy-cis-myristol-7-eoyl-[acyl-carrier protein] + NADP+ in the cytosol. 3-oxoacyl-[acyl-carrier-protein] reductase (n-C14:1) (EC 1.1.1.100), encoded by WP_018301119.1 or WP_018303756.1 or WP_018304053.1.
- (R)-3-hydroxy-cis-myristol-7-eoyl-[acyl-carrier protein] => H2O + Trans-3-cis-7-myristoleoyl-[acyl-carrier protein] in the cytosol. 3-hydroxyacyl-[acyl-carrier-protein] dehydratase (n-C14:1) (EC 4.2.1.61), encoded by WP_018302454.1 or WP_018302831.1.
- H+ + NADH + Trans-3-cis-7-myristoleoyl-[acyl-carrier protein] => NAD+ + Cis-tetradec-7-enoyl-[acyl-carrier protein] (n-C14:1) in the cytosol. Enoyl-[acyl-carrier-protein] reductase (NADH) (n-C14:1) (EC 1.3.1.9), encoded by WP_026198260.1.
- H+ + NADPH + Trans-3-cis-7-myristoleoyl-[acyl-carrier protein] => NADP+ + Cis-tetradec-7-enoyl-[acyl-carrier protein] (n-C14:1) in the cytosol. Enoyl-[acyl-carrier-protein] reductase (NADPH) (n-C14:1) (EC 1.3.1.10), encoded by WP_018302835.1 or WP_026198260.1.
- H+ + NADPH + Trans-3-cis-5-dodecenoyl-[acyl-carrier protein] => Cis-dodec-5-enoyl-[acyl-carrier protein] (n-C12:1) + NADP+ in the cytosol. Enoyl-[acyl-carrier-protein] reductase (NADPH) (n-C12:1) (EC 1.3.1.10), encoded by WP_018302835.1 or WP_026198260.1.
- H+ + NADPH + Trans-Oct-2-enoyl-[acyl-carrier protein] => NADP+ + Octanoyl-ACP (n-C8:0ACP) in the cytosol. Enoyl-[acyl-carrier-protein] reductase (NADPH) (n-C8:0) (EC 2.3.1.86), encoded by WP_018302835.1 or WP_026198260.1.
- H+ + NADPH + Trans-Hex-2-enoyl-[acyl-carrier protein] => Hexanoyl-ACP (n-C6:0ACP) + NADP+ in the cytosol. Enoyl-[acyl-carrier-protein] reductase (NADPH) (n-C6:0) (EC 2.3.1.86), encoded by WP_018302835.1 or WP_026198260.1.
- But-2-enoyl-[acyl-carrier protein] + H+ + NADPH => Butyryl-ACP (n-C4:0ACP) + NADP+ in the cytosol. Enoyl-[acyl-carrier-protein] reductase (NADPH) (n-C4:0) (EC 2.3.1.86), encoded by WP_018302835.1 or WP_026198260.1.
- 2 D-Alanine + ATP <=> ADP + D-Alanyl-D-alanine + H+ + Phosphate in the cytosol. D-alanine-D-alanine ligase (reversible) (EC 6.3.2.4), encoded by WP_026198534.1.
- D-Alanyl-D-alanine + ATP + UDP-N-acetylmuramoyl-L-alanyl-D-gamma-glutamyl-meso-2,6-diaminopimelate => ADP + H+ + Phosphate + UDP-N-acetylmuramoyl-L-alanyl-D-glutamyl-meso-2,6-diaminopimeloyl-D-alanyl-D-alanine in the cytosol. UDP-N-acetylmuramoyl-L-alanyl-D-glutamyl-meso-2,6-diaminopimeloyl-D-alanyl-D-alanine synthetase (EC 6.3.2.10), encoded by WP_018304926.1.
- Undecaprenyl phosphate + UDP-N-acetylmuramoyl-L-alanyl-D-glutamyl-meso-2,6-diaminopimeloyl-D-alanyl-D-alanine => Undecaprenyl-diphospho-N-acetylmuramoyl-L-alanyl-D-glutamyl-meso-2,6-diaminopimeloyl-D-alanyl-D-alanine + UMP in the cytosol. Phospho-N-acetylmuramoyl-pentapeptide-transferase (meso-2,6-diaminopimelate) (EC 2.7.8.13), encoded by WP_018304925.1.
- UDP-N-acetyl-D-glucosamine + Undecaprenyl-diphospho-N-acetylmuramoyl-L-alanyl-D-glutamyl-meso-2,6-diaminopimeloyl-D-alanyl-D-alanine => H+ + Undecaprenyl-diphospho-N-acetylmuramoyl-(N-acetylglucosamine)-L-ala-D-glu-meso-2,6-diaminopimeloyl-D-ala-D-ala + UDP in the cytosol. UDP-N-acetylglucosamine-N-acetylmuramyl-(pentapeptide)pyrophosphoryl-undecaprenol N-acetylglucosamine transferase (EC 2.4.1.227), encoded by WP_018303900.1.
- ATP [cytosol] + CoA [cytosol] + Decanoate (n-C10:0) [periplasm] + H+ [periplasm] => AMP [cytosol] + Decanoyl-CoA (n-C10:0CoA) [cytosol] + H+ [cytosol] + Diphosphate [cytosol]. Fatty-acid-CoA ligase (decanoate transport via vectoral Co-A coupling), encoded by WP_018301231.1 or WP_018303956.1.
- ATP [cytosol] + CoA [cytosol] + Dodecanoate (n-C12:0) [periplasm] + H+ [periplasm] => AMP [cytosol] + Dodecanoyl-CoA (n-C12:0CoA) [cytosol] + H+ [cytosol] + Diphosphate [cytosol]. Fatty-acid-CoA ligase (dodecanoate transport via vectoral Co-A coupling), encoded by WP_018301231.1 or WP_018303956.1.
- ATP [cytosol] + CoA [cytosol] + H+ [periplasm] + Tetradecanoate (n-C14:0) [periplasm] => AMP [cytosol] + H+ [cytosol] + Diphosphate [cytosol] + Tetradecanoyl-CoA (n-C14:0CoA) [cytosol]. Fatty-acid-CoA ligase (tetradecanoate transport via vectoral Co-A coupling), encoded by WP_018301231.1 or WP_018303956.1.
- ATP [cytosol] + CoA [cytosol] + H+ [periplasm] + Tetradecenoate (n-C14:1) [periplasm] => AMP [cytosol] + H+ [cytosol] + Diphosphate [cytosol] + Tetradecenoyl-CoA (n-C14:1CoA) [cytosol]. Fatty-acid-CoA ligase (tetradecenoate transport via vectoral Co-A coupling), encoded by WP_018301231.1 or WP_018303956.1.
- ATP [cytosol] + CoA [cytosol] + H+ [periplasm] + Hexadecanoate (n-C16:0) [periplasm] => AMP [cytosol] + H+ [cytosol] + Palmitoyl-CoA (n-C16:0CoA) [cytosol] + Diphosphate [cytosol]. Fatty-acid-CoA ligase (hexadecanoate transport via vectoral Co-A coupling), encoded by WP_018301231.1 or WP_018303956.1.
- ATP [cytosol] + CoA [cytosol] + H+ [periplasm] + Hexadecenoate (n-C16:1) [periplasm] => AMP [cytosol] + H+ [cytosol] + Hexadecenoyl-CoA (n-C16:1CoA) [cytosol] + Diphosphate [cytosol]. Fatty-acid-CoA ligase (hexadecenoate transport via vectoral Co-A coupling), encoded by WP_018301231.1 or WP_018303956.1.
- ATP [cytosol] + CoA [cytosol] + H+ [periplasm] + Octadecanoate (n-C18:0) [periplasm] => AMP [cytosol] + H+ [cytosol] + Diphosphate [cytosol] + Stearoyl-CoA (n-C18:0CoA) [cytosol]. Fatty-acid-CoA ligase (octadecanoate transport via vectoral Co-A coupling), encoded by WP_018301231.1 or WP_018303956.1.
- ATP [cytosol] + CoA [cytosol] + H+ [periplasm] + Octadecenoate (n-C18:1) [periplasm] => AMP [cytosol] + H+ [cytosol] + Octadecenoyl-CoA (n-C18:1CoA) [cytosol] + Diphosphate [cytosol]. Fatty-acid-CoA ligase (octadecenoate transport via vectoral Co-A coupling), encoded by WP_018301231.1 or WP_018303956.1.
- ATP [cytosol] + CoA [cytosol] + H+ [periplasm] + Hexanoate (n-C6:0) [periplasm] => AMP [cytosol] + H+ [cytosol] + Hexanoyl-CoA (n-C6:0CoA) [cytosol] + Diphosphate [cytosol]. Fatty-acid-CoA ligase (hexanoate transport via vectoral Co-A coupling), encoded by WP_018301231.1 or WP_018303956.1.
- ATP [cytosol] + CoA [cytosol] + H+ [periplasm] + Octanoate (n-C8:0) [periplasm] => AMP [cytosol] + H+ [cytosol] + Octanoyl-CoA (n-C8:0CoA) [cytosol] + Diphosphate [cytosol]. Fatty-acid-CoA ligase (octanoate transport via vectoral Co-A coupling), encoded by WP_018301231.1 or WP_018303956.1.
- Acetyl-CoA + D-Glucosamine 1-phosphate => N-Acetyl-D-glucosamine 1-phosphate + CoA + H+ in the cytosol. Glucosamine-1-phosphate N-acetyltransferase (EC 2.3.1.157), encoded by WP_018301165.1.
- N-Acetyl-D-glucosamine 1-phosphate + H+ + UTP => Diphosphate + UDP-N-acetyl-D-glucosamine in the cytosol. UDP-N-acetylglucosamine diphosphorylase (EC 2.7.7.23), encoded by WP_018301165.1.
- Phosphoenolpyruvate + UDP-N-acetyl-D-glucosamine => Phosphate + UDP-N-acetyl-3-O-(1-carboxyvinyl)-D-glucosamine in the cytosol. UDP-N-acetylglucosamine 1-carboxyvinyltransferase (EC 2.5.1.7), encoded by WP_018300977.1.
- H+ + NADPH + UDP-N-acetyl-3-O-(1-carboxyvinyl)-D-glucosamine => NADP+ + UDP-N-acetylmuramate in the cytosol. UDP-N-acetylenolpyruvoylglucosamine reductase (EC 1.3.1.98), encoded by WP_018303905.1.
- L-Alanine + ATP + UDP-N-acetylmuramate => ADP + H+ + Phosphate + UDP-N-acetylmuramoyl-L-alanine in the cytosol. UDP-N-acetylmuramoyl-L-alanine synthetase (EC 6.3.2.8), encoded by WP_026198533.1.
- ATP + D-Glutamate + UDP-N-acetylmuramoyl-L-alanine => ADP + H+ + Phosphate + UDP-N-acetylmuramoyl-L-alanyl-D-glutamate in the cytosol. UDP-N-acetylmuramoyl-L-alanyl-D-glutamate synthetase (EC 6.3.2.9), encoded by WP_026198532.1.
- Meso-2,6-Diaminoheptanedioate + ATP + UDP-N-acetylmuramoyl-L-alanyl-D-glutamate => ADP + H+ + Phosphate + UDP-N-acetylmuramoyl-L-alanyl-D-gamma-glutamyl-meso-2,6-diaminopimelate in the cytosol. UDP-N-acetylmuramoyl-L-alanyl-D-glutamyl-meso-2,6-diaminopimelate synthetase (EC 6.3.2.13), encoded by WP_018304927.1.
- CTP + D-Glucose 1-phosphate + H+ <=> Diphosphate + CDP-glucose in the cytosol. Alpha-D-glucose cytidylyltransferase (EC 2.7.7.33), no gene assigned.
- CDP-glucose => H2O + CDP-4-dehydro-6-deoxy-D-glucose in the cytosol. CDP glucose 4 6 dehydratase (EC 4.2.1.45), no gene assigned.
- H+ + NADH + CDP-4-dehydro-6-deoxy-D-glucose => H2O + NAD+ + CDP-4-dehydro-3-6-dideoxy-D-glucose in the cytosol. CDP 4 dehydro 6 deoxyglucose reductase, no gene assigned.
- H+ + NADH + CDP-4-dehydro-3-6-dideoxy-D-glucose => NAD+ + CDP-abequose in the cytosol. CDP abequose synthase, no gene assigned.
- DTTP + D-Glucose 1-phosphate + H+ => DTDPglucose + Diphosphate in the cytosol. Glucose-1-phosphate thymidylyltransferase (EC 2.7.7.24), encoded by WP_018302619.1.
- DTDPglucose => DTDP-4-dehydro-6-deoxy-D-glucose + H2O in the cytosol. DTDPglucose 4,6-dehydratase (EC 4.2.1.46), encoded by WP_018302595.1 or WP_018302615.1 or WP_026198563.1.
- DTDP-4-dehydro-6-deoxy-D-glucose => DTDP-4-dehydro-6-deoxy-L-mannose in the cytosol. DTDP-4-dehydrorhamnose 3,5-epimerase (EC 5.1.3.13), encoded by WP_026198379.1.
- DTDP-4-dehydro-6-deoxy-L-mannose + H+ + NADPH => DTDP-L-rhamnose + NADP+ in the cytosol. DTDP-4-dehydrorhamnose reductase (EC 1.1.1.133), encoded by WP_018302614.1.
- D-Glucose 1-phosphate + H+ + UTP => Diphosphate + UDPglucose in the cytosol. UTP-glucose-1-phosphate uridylyltransferase (irreversible) (EC 2.7.7.9), encoded by WP_018304490.1.
- H2O + 2 NAD+ + UDPglucose => 3 H+ + 2 NADH + UDP-D-glucuronate in the cytosol. UDPglucose 6-dehydrogenase (EC 1.1.1.22), encoded by WP_018302599.1.
- D-Fructose 6-phosphate + L-Glutamine => D-Glucosamine 6-phosphate + L-Glutamate in the cytosol. Glutamine-fructose-6-phosphate transaminase (EC 2.6.1.16), encoded by WP_018301164.1.
- D-Glucosamine 1-phosphate <=> D-Glucosamine 6-phosphate in the cytosol. Phosphoglucosamine mutase (EC 5.4.2.10), encoded by WP_018303049.1.
- D-Glutamate <=> L-Glutamate in the cytosol. Glutamate racemase (EC 5.1.1.3), encoded by WP_018301575.1.
- H2O + 1D-myo-Inositol 1-phosphate => Myo-Inositol + Phosphate in the cytosol. Myo-inositol 1-phosphatase (EC 3.1.3.25), encoded by WP_018301886.1 or WP_018302981.1.
- Acetyl-CoA + Undecaprenyl diphosphate galactose-rhamnose-mannose-abequose => CoA + Undecaprenyl diphosphate galactose-rhamnose-mannose-abequose-acetyl in the cytosol. O-antigen Acetyl-Transferase, no gene assigned.
- H2O + Undecaprenyl diphosphate => H+ + Phosphate + Undecaprenyl phosphate in the cytosol. Undecaprenyl-diphosphatase, encoded by WP_018304477.1.
- H2O + Undecaprenyl diphosphate => H+ + Phosphate + Undecaprenyl phosphate in the extracellular space. Undecaprenyl-diphosphatase (periplasm), encoded by WP_018304477.1.
- GDP-D-mannose + H2O => GMP + 2 H+ + D-Mannose 1-phosphate in the cytosol. GDP-mannose phyrophosphatase (EC 3.6.1.21), encoded by WP_018302138.1.
- GDP + H+ + D-Mannose 1-phosphate => GDP-D-mannose + Phosphate in the cytosol. Mannose-1-phosphate guanylyltransferase (GDP) (EC 2.7.7.22), encoded by WP_018302579.1.

Genes: WP_018302454.1, WP_018302831.1, WP_018301119.1, WP_018303756.1, WP_018304053.1, WP_018302082.1, WP_018302834.1, WP_026198212.1, WP_018301730.1, WP_026198534.1, WP_026198260.1, WP_018302835.1, WP_018301231.1, WP_018303956.1, WP_018301165.1, WP_018302619.1, WP_018304490.1, WP_018302138.1, WP_018301164.1, WP_018301575.1, WP_018302579.1, WP_018301886.1, WP_018302981.1, WP_018304925.1, WP_018303049.1, WP_026198379.1, WP_018302614.1, WP_018302595.1, WP_018302615.1, WP_026198563.1, WP_018304927.1, WP_018300977.1, WP_018303900.1, WP_026198532.1, WP_026198533.1, WP_018303905.1, WP_018304477.1, WP_018302599.1, WP_018304926.1